Cell wall organisation > pectin > homogalacturonan
Cucumis sativus L., MapMan bin assignment (PLAZA 5.0)

Identifier: 21.3.1
Parent bin: Cell wall organisation > pectin
Child terms with annotated genes: Cell wall organisation > pectin > homogalacturonan > biosynthesis (7); Cell wall organisation > pectin > homogalacturonan > modification and degradation (64)

Cell wall organisation > pectin > homogalacturonan > biosynthesis (7):
CsaV3_6G044390, CsaV3_5G037120, CsaV3_7G007540, CsaV3_4G014570, CsaV3_6G006000, CsaV3_3G009210, CsaV3_4G013490

Cell wall organisation > pectin > homogalacturonan > modification and degradation (64):
- CsaV3_4G007260
- CsaV3_5G000510
- CsaV3_1G038620
- CsaV3_UNG084670
- CsaV3_5G028290
- CsaV3_UNG007100
- CsaV3_1G037280
- CsaV3_1G041370
- CsaV3_7G033930
- CsaV3_3G026620
- CsaV3_7G030240
- CsaV3_3G036380
- CsaV3_2G000020
- CsaV3_2G028840
- CsaV3_1G039880
- CsaV3_2G011500
- CsaV3_6G027350
- CsaV3_3G047910
- CsaV3_7G029580
- CsaV3_3G019940
- CsaV3_5G004960
- CsaV3_6G038750
- CsaV3_4G038000
- CsaV3_3G014870
- CsaV3_4G005340
- CsaV3_1G038630
- CsaV3_3G009870
- CsaV3_UNG225750
- CsaV3_3G015210
- CsaV3_2G018190
- CsaV3_6G026320
- CsaV3_UNG235420
- CsaV3_5G025660
- CsaV3_5G004220
- CsaV3_6G038740
- CsaV3_5G018590
- CsaV3_3G009850
- CsaV3_6G023840
- CsaV3_6G026340
- CsaV3_6G022330
- CsaV3_7G026220
- CsaV3_5G037170
- CsaV3_2G014800
- CsaV3_7G029590
- CsaV3_2G018180
- CsaV3_UNG217460
- CsaV3_2G007170
- CsaV3_1G009070
- CsaV3_3G016190
- CsaV3_5G038240
- CsaV3_3G031020
- CsaV3_3G005650
- CsaV3_6G023780
- CsaV3_4G016070
- CsaV3_3G031040
- CsaV3_7G018350
- CsaV3_3G000050
- CsaV3_5G035040
- CsaV3_7G026200
- CsaV3_5G017590
- CsaV3_6G049200
- CsaV3_2G017610
- CsaV3_5G012580
- CsaV3_UNG132030
